Organism: Amborella trichopoda
Source: MapMan bin assignment (PLAZA 5.0)

Phosphoglucan phosphatase (1):
ATR0723G004

Phosphoglucan phosphatase (1):
ATR0681G113

Alpha-amylase-binding scaffold protein (1):
ATR0730G038

MapMan bin: Carbohydrate metabolism > starch metabolism > degradation > dephosphorylation
Identifier: 3.2.3.2
Parent bin: Carbohydrate metabolism > starch metabolism > degradation
Child terms with annotated genes: Carbohydrate metabolism > starch metabolism > degradation > dephosphorylation > phosphoglucan phosphatase (SEX4) (1); Carbohydrate metabolism > starch metabolism > degradation > dephosphorylation > phosphoglucan phosphatase (LSF2) (1); Carbohydrate metabolism > starch metabolism > degradation > dephosphorylation > alpha-amylase-binding scaffold protein (LSF1) (1)
